DTDP-L-rhamnose biosynthesis in Saccharothrix ecbatanensis

Class: Carbohydrate biosynthesis. Proteins placed by automatic annotation (unreviewed entries).

Other members. Genes: F4560_005693 (A0A7W9HPJ9)
